MapMan bin: Lipid metabolism > fatty acid biosynthesis > plastidial fatty acid synthase (ptFAS) system > ketoacyl-ACP synthase (ptKAS) activities > ketoacyl-ACP synthase II
Species: Anthoceros agrestis
Database: MapMan bin assignment (PLAZA 5.0)
Identifier: 5.1.4.2.2
Parent bin: Lipid metabolism > fatty acid biosynthesis > plastidial fatty acid synthase (ptFAS) system > ketoacyl-ACP synthase (ptKAS) activities

Genes assigned to this bin (1):
- AagrBONN_evm.TU.Sc2ySwM_228.1652
